Organism: Fodinibius salipaludis. Proteins placed by automatic annotation (unreviewed entries).

Member: cytochrome-c oxidase (EC 7.1.1.9). Genes: ctaD (CK503_12100, A0A2A2G6S3)
  4 Fe(II)-[cytochrome c] + O2 + 8 H(+)(in) = 4 Fe(III)-[cytochrome c] + 2 H2O + 4 H(+)(out) [RHEA:11436]

Pathway: oxidative phosphorylation (energy metabolism) in Fodinibius salipaludis.
